L-arginine biosynthesis in Thermomonospora cellulosilytica

Class: Amino-acid biosynthesis. Proteins placed by automatic annotation (unreviewed entries).

Sub-pathway: N(2)-acetyl-L-ornithine from L-glutamate
Step 1 of 4: amino-acid N-acetyltransferase (EC 2.3.1.1); glutamate N-acetyltransferase (EC 2.3.1.35). Genes: argJ (HNR21_004026, A0A7W3R9Y0)
  L-glutamate + acetyl-CoA = N-acetyl-L-glutamate + CoA + H(+) [RHEA:24292]
  N(2)-acetyl-L-ornithine + L-glutamate = N-acetyl-L-glutamate + L-ornithine [RHEA:15349]
Step 2 of 4: acetylglutamate kinase (EC 2.7.2.8). Genes: argB (HNR21_004027, A0A7W3RAC1)
  N-acetyl-L-glutamate + ATP = N-acetyl-L-glutamyl 5-phosphate + ADP [RHEA:14629]
Step 3 of 4: N-acetyl-gamma-glutamyl-phosphate reductase (EC 1.2.1.38). Genes: argC (HNR21_004025, A0A7W3R9B3)
  N-acetyl-L-glutamate 5-semialdehyde + phosphate + NADP(+) = N-acetyl-L-glutamyl 5-phosphate + NADPH + H(+) [RHEA:21588]
Step 4 of 4: acetylornithine transaminase (EC 2.6.1.11). Genes: argD (HNR21_004028, A0A7W3R9U6)
  N(2)-acetyl-L-ornithine + 2-oxoglutarate = N-acetyl-L-glutamate 5-semialdehyde + L-glutamate [RHEA:18049]

Sub-pathway: carbamoyl phosphate from bicarbonate
Step 1 of 1: carbamoyl-phosphate synthase (glutamine-hydrolyzing) (EC 6.3.5.5). Genes: carA (HNR21_005489, A0A7W3N378)
  hydrogencarbonate + L-glutamine + 2 ATP + H2O = carbamoyl phosphate + L-glutamate + 2 ADP + phosphate + 2 H(+) [RHEA:18633]
  L-glutamine + H2O = L-glutamate + NH4(+) [RHEA:15889]
Step 1 of 1: carbamoyl-phosphate synthase (glutamine-hydrolyzing) (EC 6.3.5.5); carbamoyl-phosphate synthase (ammonia) (EC 6.3.4.16). Genes: carB (HNR21_005488, A0A7W3N2Y7)
  hydrogencarbonate + L-glutamine + 2 ATP + H2O = carbamoyl phosphate + L-glutamate + 2 ADP + phosphate + 2 H(+) [RHEA:18633]
  hydrogencarbonate + NH4(+) + 2 ATP = carbamoyl phosphate + 2 ADP + phosphate + 2 H(+) [RHEA:18029]

Sub-pathway: L-arginine from L-ornithine and carbamoyl phosphate
Step 2 of 3: argininosuccinate synthase (EC 6.3.4.5). Genes: argG (HNR21_004031, A0A7W3N0B6), argG (HNR21_004192, A0A7W3RAH1)
  L-citrulline + L-aspartate + ATP = 2-(N(omega)-L-arginino)succinate + AMP + diphosphate + H(+) [RHEA:10932]
Step 3 of 3: argininosuccinate lyase (EC 4.3.2.1). Genes: argH (HNR21_004032, A0A7W3N0A3)
  2-(N(omega)-L-arginino)succinate = fumarate + L-arginine [RHEA:24020]

Not placed at a step:
Other members. Genes: argR (HNR21_004030, A0A7W3N093)
